# Polyketide sugar unit biosynthesis - Luteibacter pinisoli
KEGG pathway lpy00523
Organism: Luteibacter pinisoli (Prokaryotes > Bacteria > other Gammaproteobacteria > Luteibacter)
The steps and any description are KEGG's general ones. This genome's genes are matched to them by orthology.
Class: Metabolism > Metabolism of terpenoids and polyketides

## dTDP-L-Rha biosynthesis, Glc-1P => dTDP-L-Rha (module M00793, complete in this genome)
1. D-Glucose 1-phosphate => dTDP-glucose. dTTP + D-Glucose 1-phosphate <=> Diphosphate + dTDP-glucose (R02328, EC 2.7.7.24). Catalysed by glucose-1-phosphate thymidylyltransferase: rfbA (FIV34_04375).
2. dTDP-glucose => dTDP-4-oxo-6-deoxy-D-glucose. dTDP-glucose <=> dTDP-4-oxo-6-deoxy-D-glucose + H2O (R06513, EC 4.2.1.46). Catalysed by dTDP-glucose 4,6-dehydratase: rfbB (FIV34_04380).
3. dTDP-4-oxo-6-deoxy-D-glucose <=> dTDP-4-dehydro-beta-L-rhamnose (R06514, EC 5.1.3.13). Catalysed by dTDP-4-dehydrorhamnose 3,5-epimerase: rfbC (FIV34_04370).
4. dTDP-4-dehydro-beta-L-rhamnose => dTDP-L-rhamnose. dTDP-L-rhamnose + NADP+ <=> dTDP-4-dehydro-beta-L-rhamnose + NADPH + H+ (R02777, EC 1.1.1.133). Catalysed by dTDP-4-dehydrorhamnose reductase: rfbD (FIV34_04365).

## Modules complete in this genome
  dTDP-L-Rha biosynthesis, Glc-1P => dTDP-L-Rha (M00793)
